# Aminoacyl-tRNA biosynthesis - Trachypithecus francoisi (Francois's langur)
KEGG pathway tfn00970
Organism: Trachypithecus francoisi (Francois's langur) (Eukaryotes > Animals > Mammals > Primates)
Genes are placed on KEGG's reference pathway by orthology. The organism may not use every step.
Class: Genetic Information Processing > Translation

[Reactions]
- L-Tyrosine => L-Tyrosyl-tRNA(Tyr). ATP + L-Tyrosine + tRNA(Tyr) <=> AMP + Diphosphate + L-Tyrosyl-tRNA(Tyr) (R02918, EC 6.1.1.1). Catalysed by tyrosyl-tRNA synthetase: YARS2 (117090309), YARS1 (117092936).
- L-Alanine => L-Alanyl-tRNA. ATP + L-Alanine + tRNA(Ala) <=> AMP + Diphosphate + L-Alanyl-tRNA (R03038, EC 6.1.1.7). Catalysed by alanyl-tRNA synthetase: AARS2 (117087296), AARS1 (117088035).
- L-Arginine => L-Arginyl-tRNA(Arg). ATP + L-Arginine + tRNA(Arg) <=> AMP + Diphosphate + L-Arginyl-tRNA(Arg) (R03646, EC 6.1.1.19). Catalysed by arginyl-tRNA synthetase: RARS1 (117065490), RARS2 (117097060).
- L-Asparagine => L-Asparaginyl-tRNA(Asn). ATP + L-Asparagine + tRNA(Asn) <=> AMP + Diphosphate + L-Asparaginyl-tRNA(Asn) (R03648, EC 6.1.1.22). Catalysed by asparaginyl-tRNA synthetase: NARS2 (117079953), NARS1 (117099153).
- L-Asparaginyl-tRNA(Asn) => L-Aspartyl-tRNA(Asn). L-Asparaginyl-tRNA(Asn) + L-Glutamate + Orthophosphate + ADP <=> L-Aspartyl-tRNA(Asn) + L-Glutamine + ATP + H2O (R04212, EC 6.3.5.6). Catalysed by aspartyl-tRNA(Asn)/glutamyl-tRNA(Gln) amidotransferase subunit A: QRSL1 (117097151); aspartyl-tRNA(Asn)/glutamyl-tRNA(Gln) amidotransferase subunit B: GATB (117086022); aspartyl-tRNA(Asn)/glutamyl-tRNA(Gln) amidotransferase subunit C: GATC (117089298).
- L-Cysteine => L-Cysteinyl-tRNA(Cys). ATP + L-Cysteine + tRNA(Cys) <=> AMP + Diphosphate + L-Cysteinyl-tRNA(Cys) (R03650, EC 6.1.1.16). Catalysed by cysteinyl-tRNA synthetase: CARS2 (117063503), CARS1 (117081625).
- L-Glutamine => Glutaminyl-tRNA. ATP + L-Glutamine + tRNA(Gln) <=> AMP + Diphosphate + Glutaminyl-tRNA (R03652, EC 6.1.1.18). Catalysed by glutaminyl-tRNA synthetase: QARS1 (117081154).
- Glutaminyl-tRNA => L-Glutamyl-tRNA(Gln). Glutaminyl-tRNA + L-Glutamate + Orthophosphate + ADP <=> L-Glutamyl-tRNA(Gln) + L-Glutamine + ATP + H2O (R03905, EC 6.3.5.7). Catalysed by aspartyl-tRNA(Asn)/glutamyl-tRNA(Gln) amidotransferase subunit A: QRSL1; aspartyl-tRNA(Asn)/glutamyl-tRNA(Gln) amidotransferase subunit B: GATB; aspartyl-tRNA(Asn)/glutamyl-tRNA(Gln) amidotransferase subunit C: GATC.
- Glycine => Glycyl-tRNA(Gly). ATP + Glycine + tRNA(Gly) <=> AMP + Diphosphate + Glycyl-tRNA(Gly) (R03654, EC 6.1.1.14). Catalysed by glycyl-tRNA synthetase: GARS1 (117073686).
- L-Histidine => L-Histidyl-tRNA(His). ATP + L-Histidine + tRNA(His) <=> AMP + Diphosphate + L-Histidyl-tRNA(His) (R03655, EC 6.1.1.21). Catalysed by histidyl-tRNA synthetase: HARS2 (117065740), HARS1 (117065741).
- L-Isoleucine => L-Isoleucyl-tRNA(Ile). ATP + L-Isoleucine + tRNA(Ile) <=> AMP + Diphosphate + L-Isoleucyl-tRNA(Ile) (R03656, EC 6.1.1.5). Catalysed by isoleucyl-tRNA synthetase: IARS2 (117076108), IARS1 (117098341).
- L-Leucine => L-Leucyl-tRNA. ATP + L-Leucine + tRNA(Leu) <=> AMP + Diphosphate + L-Leucyl-tRNA (R03657, EC 6.1.1.4). Catalysed by leucyl-tRNA synthetase: LARS1 (117065668), LARS2 (117084018).
- L-Lysine => L-Lysyl-tRNA. ATP + L-Lysine + tRNA(Lys) <=> AMP + Diphosphate + L-Lysyl-tRNA (R03658, EC 6.1.1.6). Catalysed by lysyl-tRNA synthetase, class II: KARS1 (117088069).
- L-Methionine => L-Methionyl-tRNA. ATP + L-Methionine + tRNA(Met) <=> AMP + Diphosphate + L-Methionyl-tRNA (R03659, EC 6.1.1.10). Catalysed by methionyl-tRNA synthetase: MARS1 (117089880), MARS2 (117094677).
- L-Methionyl-tRNA + 10-Formyltetrahydrofolate <=> Tetrahydrofolate + N-Formylmethionyl-tRNA (R03940, EC 2.1.2.9). Catalysed by methionyl-tRNA formyltransferase: MTFMT (117070510).
- L-Phenylalanine => L-Phenylalanyl-tRNA(Phe). ATP + L-Phenylalanine + tRNA(Phe) <=> AMP + Diphosphate + L-Phenylalanyl-tRNA(Phe) (R03660, EC 6.1.1.20). Catalysed by phenylalanyl-tRNA synthetase alpha chain: FARSA (117074469), FARS2 (117086658); phenylalanyl-tRNA synthetase beta chain: FARSB (117094461).
- L-Proline => L-Prolyl-tRNA(Pro). ATP + L-Proline + tRNA(Pro) <=> AMP + Diphosphate + L-Prolyl-tRNA(Pro) (R03661, EC 6.1.1.15). Catalysed by prolyl-tRNA synthetase: PARS2 (117091960); bifunctional glutamyl/prolyl-tRNA synthetase: EPRS1 (117076837).
- L-Serine => L-Seryl-tRNA(Ser). ATP + L-Serine + tRNA(Ser) <=> AMP + Diphosphate + L-Seryl-tRNA(Ser) (R03662, EC 6.1.1.11). Catalysed by seryl-tRNA synthetase: SARS1 (117075575), SARS2 (117092492).
- L-Threonine => L-Threonyl-tRNA(Thr). ATP + L-Threonine + tRNA(Thr) <=> AMP + Diphosphate + L-Threonyl-tRNA(Thr) (R03663, EC 6.1.1.3). Catalysed by threonyl-tRNA synthetase: TARS1 (117065003), TARS3 (117070115), TARS2 (117075680).
- L-Tryptophan => L-Tryptophanyl-tRNA(Trp). ATP + L-Tryptophan + tRNA(Trp) <=> AMP + Diphosphate + L-Tryptophanyl-tRNA(Trp) (R03664, EC 6.1.1.2). Catalysed by tryptophanyl-tRNA synthetase: WARS1 (117071385), WARS2 (117074373).
- L-Valine => L-Valyl-tRNA(Val). ATP + L-Valine + tRNA(Val) <=> AMP + Diphosphate + L-Valyl-tRNA(Val) (R03665, EC 6.1.1.9). Catalysed by valyl-tRNA synthetase: VARS1 (117086960), VARS2 (117088356).
- L-Aspartate => L-Aspartyl-tRNA(Asp). tRNA(Asp) + L-Aspartate + ATP <=> L-Aspartyl-tRNA(Asp) + Diphosphate + AMP (R05577, EC 6.1.1.12). Catalysed by aspartyl-tRNA synthetase: DARS2 (117076775); aspartyl-tRNA synthetase: DARS1 (117095067).
- L-Glutamate => L-Glutamyl-tRNA(Glu). tRNA(Glu) + L-Glutamate + ATP <=> L-Glutamyl-tRNA(Glu) + Diphosphate + AMP (R05578, EC 6.1.1.17). Catalysed by glutamyl-tRNA synthetase: EARS2 (117087493); bifunctional glutamyl/prolyl-tRNA synthetase: EPRS1.
- L-Serine => L-Seryl-tRNA(Sec). ATP + L-Serine + tRNA(Sec) <=> AMP + Diphosphate + L-Seryl-tRNA(Sec) (R08218, EC 6.1.1.11). Catalysed by seryl-tRNA synthetase: SARS1, SARS2.
- L-Seryl-tRNA(Sec) => O-Phosphoseryl-tRNA(Sec). L-Seryl-tRNA(Sec) + ATP <=> O-Phosphoseryl-tRNA(Sec) + ADP (R08223, EC 2.7.1.164). Catalysed by O-phosphoseryl-tRNA(Sec) kinase: PSTK (117065401).
- O-Phosphoseryl-tRNA(Sec) => L-Selenocysteinyl-tRNA(Sec). O-Phosphoseryl-tRNA(Sec) + Selenophosphoric acid + H2O <=> L-Selenocysteinyl-tRNA(Sec) + 2 Orthophosphate (R08224, EC 2.9.1.2). Catalysed by O-phospho-L-seryl-tRNASec:L-selenocysteinyl-tRNA synthase: SEPSECS (117085220).
